AMP biosynthesis via de novo pathway in Cupriavidus nantongensis

Class: Purine metabolism. Proteins placed by automatic annotation (unreviewed entries).

Sub-pathway: AMP from IMP
Step 1 of 2: adenylosuccinate synthase (EC 6.3.4.4). Genes: purA (A2G96_15210, A0A142JLM3)
  IMP + L-aspartate + GTP = N(6)-(1,2-dicarboxyethyl)-AMP + GDP + phosphate + 2 H(+) [RHEA:15753]
Step 2 of 2: adenylosuccinate lyase (EC 4.3.2.2). Genes: A2G96_19480 (A0A142JNU9)
  N(6)-(1,2-dicarboxyethyl)-AMP = fumarate + AMP [RHEA:16853]
  (2S)-2-[5-amino-1-(5-phospho-beta-D-ribosyl)imidazole-4-carboxamido]succinate = 5-amino-1-(5-phospho-beta-D-ribosyl)imidazole-4-carboxamide + fumarate [RHEA:23920]
